L-isoleucine biosynthesis in Meiothermus granaticius NBRC 107808

Class: Amino-acid biosynthesis. Proteins placed by automatic annotation (unreviewed entries).

Sub-pathway: 2-oxobutanoate from pyruvate
Step 1 of 3: (R)-citramalate synthase (EC 2.3.3.21). Genes: cimA (Mgrana_00247, A0A399FCD0)
  pyruvate + acetyl-CoA + H2O = (3R)-citramalate + CoA + H(+) [RHEA:19045]

Sub-pathway: L-isoleucine from 2-oxobutanoate
Step 1 of 4: acetolactate synthase (EC 2.2.1.6). Genes: ilvH (Mgrana_00243, A0A399FBA5), ilvB (Mgrana_00242, A0A399FCE6)
  2 pyruvate + H(+) = (2S)-2-acetolactate + CO2 [RHEA:25249]
Step 2 of 4: ketol-acid reductoisomerase (NADP(+)) (EC 1.1.1.86); ketol-acid reductoisomerase [NAD(P)(+)] (EC 1.1.1.383). Genes: ilvC (Mgrana_00245, A0A399FDL5)
  (2R)-2,3-dihydroxy-3-methylbutanoate + NADP(+) = (2S)-2-acetolactate + NADPH + H(+) [RHEA:22068]
  (2R,3R)-2,3-dihydroxy-3-methylpentanoate + NADP(+) = (S)-2-ethyl-2-hydroxy-3-oxobutanoate + NADPH + H(+) [RHEA:13493]
Step 3 of 4: dihydroxy-acid dehydratase (EC 4.2.1.9). Genes: ilvD (Mgrana_01435, A0A399F8T8)
  (2R,3R)-2,3-dihydroxy-3-methylpentanoate = (S)-3-methyl-2-oxopentanoate + H2O [RHEA:27694]
  (2R)-2,3-dihydroxy-3-methylbutanoate = 3-methyl-2-oxobutanoate + H2O [RHEA:24809]
Step 4 of 4: branched-chain-amino-acid transaminase (EC 2.6.1.42). Genes: ilvE (Mgrana_00196, A0A399FB49)
  L-leucine + 2-oxoglutarate = 4-methyl-2-oxopentanoate + L-glutamate [RHEA:18321]
  L-valine + 2-oxoglutarate = 3-methyl-2-oxobutanoate + L-glutamate [RHEA:24813]
  L-isoleucine + 2-oxoglutarate = (S)-3-methyl-2-oxopentanoate + L-glutamate [RHEA:24801]
